EMBL GEMs Actinokineospora enzanensis DSM 44649: Fatty Acid Degradation
Organism: Actinokineospora enzanensis DSM 44649
3 reactions and 8 genes.
The model file names no subsystems; reactions are grouped by the subsystem or pathway that their identifiers have in BiGG, VMH, KEGG or MetaCyc, so a group may be only a fragment of its pathway.

1. Acyl-CoA dehydrogenase (butanoyl-CoA), EC 1.3.99.2
   Crotonoyl-CoA + H+ + NADH -> Butanoyl-CoA + NAD+  (cytosol)
   Genes: WP_018680530.1 or WP_018682253.1 or WP_018682603.1 or WP_084477036.1

2. Acyl-CoA dehydrogenase (hexanoyl-CoA), EC 1.3.1.44
   H+ + Trans-Hex-2-enoyl-CoA + NADH -> Hexanoyl-CoA (n-C6:0CoA) + NAD+  (cytosol)
   Genes: WP_018682603.1 or WP_084477036.1

3. Fatty acid  CoA ligase  tetradecanoate
   ATP + CoA + Tetradecanoate (n-C14:0) -> AMP + Diphosphate + Tetradecanoyl-CoA (n-C14:0CoA)  (cytosol)
   Genes: WP_018680853.1 or WP_018681642.1 or WP_018682563.1 or WP_018685816.1